homoserine biosynthesis

Organism: Streptococcus pneumoniae D39
Source: SPNE373153Cyc 17.0 (computationally predicted pathway/genome database)

Reaction steps:
1. L-aspartate + ATP => L-aspartyl-4-phosphate + ADP (EC 2.7.2.4; ASPARTATEKIN-RXN)
   enzyme: aspartate kinase, encoded by SPD_0377; located in cytoplasm
2. L-aspartyl-4-phosphate + NADPH + H+ => L-aspartate-semialdehyde + phosphate + NADP+ (EC 1.2.1.11; ASPARTATE-SEMIALDEHYDE-DEHYDROGENASE-RXN)
   enzyme: aspartate-semialdehyde dehydrogenase, encoded by asd (SPD_0900); located in cytoplasm
3. L-aspartate-semialdehyde + NAD(P)H + H+ => L-homoserine + NAD(P)+ (EC 1.1.1.3; HOMOSERDEHYDROG-RXN)
   enzyme: homoserine dehydrogenase, encoded by hom (SPD_1195); located in cytoplasm

Genes (3): SPD_0377, asd, hom

Identifier: HOMOSERSYN-PWY
Pathway class: Other Amino Acid Biosynthesis
Part of: superpathway of methionine biosynthesis (by sulfhydrylation); threonine biosynthesis; isoleucine biosynthesis I; superpathway of methionine biosynthesis (transsulfuration); homoserine and methionine biosynthesis
Linked pathways: L-aspartate -> aspartate biosynthesis
Evidence: computational
